phaeogem Laminaria digitata MALE: streptorubin B biosynthesis
Organism: Laminaria digitata
20 reactions and 106 genes.

1. beta-ketoacyl-ACP synthase (2) (2.3.1.180-RXN)
   acetyl-CoA + a malonyl-[acp] + H+ => an acetoacetyl-[acp] + CoA + CO2  (cytosol)
   Genes: (L_digitata_M_contig569_1_1 and L_digitata_M_contig100438_1_1 and L_digitata_M_contig51660_1_1 and L_digitata_M_contig120703_1_1) or (L_digitata_M_contig51660_1_1) or (L_digitata_M_contig569_1_1) or (L_digitata_M_contig100438_1_1) or (L_digitata_M_contig120703_1_1) or (L_digitata_M_contig145772_1_1)

2. acetoacetyl-[acyl-carrier protein] reductase (RXN-9514)
   an acetoacetyl-[acp] + NADPH + H+ => a (3R)-3-hydroxybutanoyl-[acp] + NADP+  (cytosol)
   Genes: (L_digitata_M_contig8344_2_3) or (L_digitata_M_contig17050_1_1) or (L_digitata_M_contig1477_4_2) or (L_digitata_M_contig2715_2_2) or (L_digitata_M_contig11964_1_1 and L_digitata_M_contig8234_1_1 and L_digitata_M_contig48743_1_1 and L_digitata_M_contig5576_7_2) or (L_digitata_M_contig5300_1_1) or (L_digitata_M_contig8234_1_1) or (L_digitata_M_contig96803_1_1) or (L_digitata_M_contig52614_2_1 and L_digitata_M_contig130892_1_1 and L_digitata_M_contig99255_1_1) or (L_digitata_M_contig68899_1_1) or (L_digitata_M_contig104978_1_1) or (L_digitata_M_contig55436_1_1 and L_digitata_M_contig151535_1_1 and L_digitata_M_contig112905_2_1 and L_digitata_M_contig142025_1_1 and L_digitata_M_contig112263_1_1 and L_digitata_M_contig137506_2_1) or (L_digitata_M_contig58805_1_1 and L_digitata_M_contig105704_1_1 and L_digitata_M_contig130116_1_1 and L_digitata_M_contig83183_2_1 and L_digitata_M_contig137526_1_1 and L_digitata_M_contig78811_1_1 and L_digitata_M_contig62590_2_1) or (L_digitata_M_contig116703_1_1) or (L_digitata_M_contig149445_1_1) or (L_digitata_M_contig18250_1_1) or (L_digitata_M_contig112905_2_1 and L_digitata_M_contig137506_2_1 and L_digitata_M_contig142025_1_1 and L_digitata_M_contig112263_1_1) or (L_digitata_M_contig112905_2_1) or (L_digitata_M_contig23762_1_1) or (L_digitata_M_contig133631_1_1) or (L_digitata_M_contig67900_1_1) or (L_digitata_M_contig72879_2_1) or (L_digitata_M_contig134895_1_1) or (L_digitata_M_contig126353_1_1) or (L_digitata_M_contig118916_2_1) or (L_digitata_M_contig106181_1_1) or (L_digitata_M_contig100295_1_1) or (L_digitata_M_contig140139_1_1) or (L_digitata_M_contig119915_1_1) or (L_digitata_M_contig150739_1_1) or (L_digitata_M_contig127789_1_1) or (L_digitata_M_contig80737_1_1)

3. (3R)-3-hydroxybutanoyl-[acyl-carrier-protein] hydratase (4.2.1.58-RXN)
   a (3R)-3-hydroxybutanoyl-[acp] => H2O + a (2E)-but-2-enoyl-[acp]  (cytosol)
   Genes: (L_digitata_M_contig16517_1_1) or (L_digitata_M_contig155576_1_1) or (L_digitata_M_contig104060_1_1 and L_digitata_M_contig33375_1_1) or (L_digitata_M_contig58006_4_1)

4. crotonyl-[acp] reductase (RXN-9657)
   a (2E)-but-2-enoyl-[acp] + NADH + H+ => a butanoyl-[acp] + NAD+  (cytosol)
   Genes: (L_digitata_M_contig92581_1_1) or (L_digitata_M_contig142951_1_1) or (L_digitata_M_contig142590_2_1 and L_digitata_M_contig99199_1_1) or (L_digitata_M_contig64974_1_1 and L_digitata_M_contig18291_5_1 and L_digitata_M_contig16659_1_1) or (L_digitata_M_contig18291_5_1 and L_digitata_M_contig16659_1_1) or (L_digitata_M_contig78811_2_1 and L_digitata_M_contig65804_2_1 and L_digitata_M_contig92581_1_1) or (L_digitata_M_contig64974_1_1) or (L_digitata_M_contig150078_1_1 and L_digitata_M_contig142590_2_1 and L_digitata_M_contig142951_1_1 and L_digitata_M_contig142635_1_1 and L_digitata_M_contig99199_1_1) or (L_digitata_M_contig78811_2_1 and L_digitata_M_contig65804_2_1) or (L_digitata_M_contig141296_1_1) or (L_digitata_M_contig154023_1_1) or (L_digitata_M_contig141331_1_1) or (L_digitata_M_contig87386_1_1)

5. 3-oxo-hexanoyl-[acyl-carrier protein] synthase (RXN-9516)
   a butanoyl-[acp] + a malonyl-[acp] + H+ => a 3-oxohexanoyl-[acp] + CO2 + a soluble [acyl-carrier protein]  (cytosol)
   Genes: (L_digitata_M_contig82101_1_1) or (L_digitata_M_contig75952_1_1) or (L_digitata_M_contig138808_1_1 and L_digitata_M_contig151548_1_1 and L_digitata_M_contig127287_1_1) or (L_digitata_M_contig53754_2_1) or (L_digitata_M_contig8604_1_3 and L_digitata_M_contig75952_1_1) or (L_digitata_M_contig38157_1_1) or (L_digitata_M_contig43194_1_1 and L_digitata_M_contig65699_1_1 and L_digitata_M_contig14749_1_1 and L_digitata_M_contig126363_1_1 and L_digitata_M_contig31463_1_1 and L_digitata_M_contig86378_1_1 and L_digitata_M_contig38189_1_1 and L_digitata_M_contig25419_1_1 and L_digitata_M_contig46395_1_1 and L_digitata_M_contig58850_1_1 and L_digitata_M_contig11532_1_1 and L_digitata_M_contig51803_1_1 and L_digitata_M_contig20596_1_1 and L_digitata_M_contig26564_1_1) or (L_digitata_M_contig51660_1_1) or (L_digitata_M_contig25074_1_1 and L_digitata_M_contig138591_1_1 and L_digitata_M_contig121311_1_1 and L_digitata_M_contig122255_1_1 and L_digitata_M_contig83299_2_1 and L_digitata_M_contig61340_1_1) or (L_digitata_M_contig18670_1_1) or (L_digitata_M_contig65925_1_1) or (L_digitata_M_contig144518_1_1 and L_digitata_M_contig29415_1_1) or (L_digitata_M_contig82101_1_1 and L_digitata_M_contig53754_2_1) or (L_digitata_M_contig144518_1_1 and L_digitata_M_contig116297_1_1 and L_digitata_M_contig29415_1_1) or (L_digitata_M_contig127287_1_1) or (L_digitata_M_contig25419_1_1 and L_digitata_M_contig31463_1_1 and L_digitata_M_contig38189_1_1) or (L_digitata_M_contig41841_3_1) or (L_digitata_M_contig88324_1_1) or (L_digitata_M_contig109568_1_1)

6. 3-hydroxyhexanoyl-[acyl-carrier protein] reductase (RXN-9518)
   a 3-oxohexanoyl-[acp] + NADPH + H+ => a (3R)-3-hydroxyhexanoyl-[acp] + NADP+  (cytosol)
   Genes: (L_digitata_M_contig2715_2_2) or (L_digitata_M_contig1477_4_2) or (L_digitata_M_contig17050_1_1) or (L_digitata_M_contig5300_1_1) or (L_digitata_M_contig11964_1_1 and L_digitata_M_contig8234_1_1 and L_digitata_M_contig48743_1_1 and L_digitata_M_contig5576_7_2) or (L_digitata_M_contig8234_1_1) or (L_digitata_M_contig96803_1_1) or (L_digitata_M_contig52614_2_1 and L_digitata_M_contig130892_1_1 and L_digitata_M_contig99255_1_1) or (L_digitata_M_contig68899_1_1) or (L_digitata_M_contig104978_1_1) or (L_digitata_M_contig55436_1_1 and L_digitata_M_contig151535_1_1 and L_digitata_M_contig112905_2_1 and L_digitata_M_contig142025_1_1 and L_digitata_M_contig112263_1_1 and L_digitata_M_contig137506_2_1) or (L_digitata_M_contig58805_1_1 and L_digitata_M_contig105704_1_1 and L_digitata_M_contig130116_1_1 and L_digitata_M_contig83183_2_1 and L_digitata_M_contig137526_1_1 and L_digitata_M_contig78811_1_1 and L_digitata_M_contig62590_2_1) or (L_digitata_M_contig116703_1_1) or (L_digitata_M_contig149445_1_1) or (L_digitata_M_contig18250_1_1) or (L_digitata_M_contig112905_2_1 and L_digitata_M_contig137506_2_1 and L_digitata_M_contig142025_1_1 and L_digitata_M_contig112263_1_1) or (L_digitata_M_contig112905_2_1) or (L_digitata_M_contig8344_2_3) or (L_digitata_M_contig23762_1_1) or (L_digitata_M_contig133631_1_1) or (L_digitata_M_contig67900_1_1) or (L_digitata_M_contig72879_2_1) or (L_digitata_M_contig134895_1_1) or (L_digitata_M_contig126353_1_1) or (L_digitata_M_contig118916_2_1) or (L_digitata_M_contig106181_1_1) or (L_digitata_M_contig100295_1_1) or (L_digitata_M_contig140139_1_1) or (L_digitata_M_contig119915_1_1) or (L_digitata_M_contig150739_1_1) or (L_digitata_M_contig127789_1_1) or (L_digitata_M_contig80737_1_1)

7. (3R)-3-Hydroxybutanoyl-[acyl-carrier-protein] hydro-lyase (RXN-9520)
   a (3R)-3-hydroxyhexanoyl-[acp] => a (2E)-hex-2-enoyl-[acp] + H2O  (cytosol)
   Genes: (L_digitata_M_contig16517_1_1) or (L_digitata_M_contig155576_1_1) or (L_digitata_M_contig104060_1_1 and L_digitata_M_contig33375_1_1) or (L_digitata_M_contig58006_4_1)

8. trans hex-2-enoyl-[acp]-reductase (RXN-9658)
   a (2E)-hex-2-enoyl-[acp] + NADH + H+ => a hexanoyl-[acp] + NAD+  (cytosol)
   Genes: (L_digitata_M_contig92581_1_1) or (L_digitata_M_contig142951_1_1) or (L_digitata_M_contig142590_2_1 and L_digitata_M_contig99199_1_1) or (L_digitata_M_contig64974_1_1 and L_digitata_M_contig18291_5_1 and L_digitata_M_contig16659_1_1) or (L_digitata_M_contig18291_5_1 and L_digitata_M_contig16659_1_1) or (L_digitata_M_contig78811_2_1 and L_digitata_M_contig65804_2_1 and L_digitata_M_contig92581_1_1) or (L_digitata_M_contig64974_1_1) or (L_digitata_M_contig150078_1_1 and L_digitata_M_contig142590_2_1 and L_digitata_M_contig142951_1_1 and L_digitata_M_contig142635_1_1 and L_digitata_M_contig99199_1_1) or (L_digitata_M_contig78811_2_1 and L_digitata_M_contig65804_2_1) or (L_digitata_M_contig141296_1_1) or (L_digitata_M_contig154023_1_1) or (L_digitata_M_contig141331_1_1) or (L_digitata_M_contig87386_1_1)

9. 3-oxo-octanoyl-[acyl-carrier protein] synthase (RXN-9523)
   a hexanoyl-[acp] + a malonyl-[acp] + H+ => a 3-oxooctanoyl-[acp] + CO2 + a soluble [acyl-carrier protein]  (cytosol)
   Genes: (L_digitata_M_contig82101_1_1) or (L_digitata_M_contig53754_2_1) or (L_digitata_M_contig8604_1_3 and L_digitata_M_contig75952_1_1) or (L_digitata_M_contig38157_1_1) or (L_digitata_M_contig43194_1_1 and L_digitata_M_contig65699_1_1 and L_digitata_M_contig14749_1_1 and L_digitata_M_contig126363_1_1 and L_digitata_M_contig31463_1_1 and L_digitata_M_contig86378_1_1 and L_digitata_M_contig38189_1_1 and L_digitata_M_contig25419_1_1 and L_digitata_M_contig46395_1_1 and L_digitata_M_contig58850_1_1 and L_digitata_M_contig11532_1_1 and L_digitata_M_contig51803_1_1 and L_digitata_M_contig20596_1_1 and L_digitata_M_contig26564_1_1) or (L_digitata_M_contig51660_1_1) or (L_digitata_M_contig25074_1_1 and L_digitata_M_contig138591_1_1 and L_digitata_M_contig121311_1_1 and L_digitata_M_contig122255_1_1 and L_digitata_M_contig83299_2_1 and L_digitata_M_contig61340_1_1) or (L_digitata_M_contig18670_1_1) or (L_digitata_M_contig75952_1_1) or (L_digitata_M_contig138808_1_1 and L_digitata_M_contig151548_1_1 and L_digitata_M_contig127287_1_1) or (L_digitata_M_contig65925_1_1) or (L_digitata_M_contig144518_1_1 and L_digitata_M_contig29415_1_1) or (L_digitata_M_contig82101_1_1 and L_digitata_M_contig53754_2_1) or (L_digitata_M_contig144518_1_1 and L_digitata_M_contig116297_1_1 and L_digitata_M_contig29415_1_1) or (L_digitata_M_contig25419_1_1 and L_digitata_M_contig31463_1_1 and L_digitata_M_contig38189_1_1) or (L_digitata_M_contig127287_1_1) or (L_digitata_M_contig41841_3_1) or (L_digitata_M_contig88324_1_1) or (L_digitata_M_contig109568_1_1)

10. 3-oxo-octanoyl-[acyl-carrier protein] reductase (RXN-9524)
   a 3-oxooctanoyl-[acp] + NADPH + H+ => a (3R)-3-hydroxyoctanoyl-[acp] + NADP+  (cytosol)
   Genes: (L_digitata_M_contig11964_1_1 and L_digitata_M_contig8234_1_1 and L_digitata_M_contig48743_1_1 and L_digitata_M_contig5576_7_2) or (L_digitata_M_contig1477_4_2) or (L_digitata_M_contig17050_1_1) or (L_digitata_M_contig5300_1_1) or (L_digitata_M_contig2715_2_2) or (L_digitata_M_contig8234_1_1) or (L_digitata_M_contig96803_1_1) or (L_digitata_M_contig52614_2_1 and L_digitata_M_contig130892_1_1 and L_digitata_M_contig99255_1_1) or (L_digitata_M_contig68899_1_1) or (L_digitata_M_contig104978_1_1) or (L_digitata_M_contig55436_1_1 and L_digitata_M_contig151535_1_1 and L_digitata_M_contig112905_2_1 and L_digitata_M_contig142025_1_1 and L_digitata_M_contig112263_1_1 and L_digitata_M_contig137506_2_1) or (L_digitata_M_contig58805_1_1 and L_digitata_M_contig105704_1_1 and L_digitata_M_contig130116_1_1 and L_digitata_M_contig83183_2_1 and L_digitata_M_contig137526_1_1 and L_digitata_M_contig78811_1_1 and L_digitata_M_contig62590_2_1) or (L_digitata_M_contig116703_1_1) or (L_digitata_M_contig149445_1_1) or (L_digitata_M_contig18250_1_1) or (L_digitata_M_contig112905_2_1 and L_digitata_M_contig137506_2_1 and L_digitata_M_contig142025_1_1 and L_digitata_M_contig112263_1_1) or (L_digitata_M_contig112905_2_1) or (L_digitata_M_contig8344_2_3) or (L_digitata_M_contig23762_1_1) or (L_digitata_M_contig133631_1_1) or (L_digitata_M_contig67900_1_1) or (L_digitata_M_contig72879_2_1) or (L_digitata_M_contig134895_1_1) or (L_digitata_M_contig126353_1_1) or (L_digitata_M_contig118916_2_1) or (L_digitata_M_contig106181_1_1) or (L_digitata_M_contig100295_1_1) or (L_digitata_M_contig140139_1_1) or (L_digitata_M_contig119915_1_1) or (L_digitata_M_contig150739_1_1) or (L_digitata_M_contig127789_1_1) or (L_digitata_M_contig80737_1_1)

11. (3R)-3-hydroxyoctanoyl-[acyl-carrier protein] hydro-lyase (oct-2-enoyl-[acyl-carrier protein]-forming) (4.2.1.59-RXN)
   a (3R)-3-hydroxyoctanoyl-[acp] => a (2E)-oct-2-enoyl-[acp] + H2O  (cytosol)
   Genes: (L_digitata_M_contig104060_1_1 and L_digitata_M_contig33375_1_1) or (L_digitata_M_contig16517_1_1) or (L_digitata_M_contig155576_1_1) or (L_digitata_M_contig58006_4_1)

12. trans oct-2-enoyl-[acp] reductase (RXN-9659)
   a (2E)-oct-2-enoyl-[acp] + NADH + H+ => an octanoyl-[acp] + NAD+  (cytosol)
   Genes: (L_digitata_M_contig92581_1_1) or (L_digitata_M_contig142951_1_1) or (L_digitata_M_contig142590_2_1 and L_digitata_M_contig99199_1_1) or (L_digitata_M_contig64974_1_1 and L_digitata_M_contig18291_5_1 and L_digitata_M_contig16659_1_1) or (L_digitata_M_contig18291_5_1 and L_digitata_M_contig16659_1_1) or (L_digitata_M_contig78811_2_1 and L_digitata_M_contig65804_2_1 and L_digitata_M_contig92581_1_1) or (L_digitata_M_contig64974_1_1) or (L_digitata_M_contig150078_1_1 and L_digitata_M_contig142590_2_1 and L_digitata_M_contig142951_1_1 and L_digitata_M_contig142635_1_1 and L_digitata_M_contig99199_1_1) or (L_digitata_M_contig78811_2_1 and L_digitata_M_contig65804_2_1) or (L_digitata_M_contig141296_1_1) or (L_digitata_M_contig154023_1_1) or (L_digitata_M_contig141331_1_1) or (L_digitata_M_contig87386_1_1)

13. 3-oxo-decanoyl-[acyl-carrier protein] synthase (RXN-9527)
   an octanoyl-[acp] + a malonyl-[acp] + H+ => a 3-oxodecanoyl-[acp] + CO2 + a soluble [acyl-carrier protein]  (cytosol)
   Genes: (L_digitata_M_contig82101_1_1 and L_digitata_M_contig53754_2_1) or (L_digitata_M_contig82101_1_1) or (L_digitata_M_contig75952_1_1) or (L_digitata_M_contig127287_1_1) or (L_digitata_M_contig53754_2_1) or (L_digitata_M_contig8604_1_3 and L_digitata_M_contig75952_1_1) or (L_digitata_M_contig138808_1_1 and L_digitata_M_contig151548_1_1 and L_digitata_M_contig127287_1_1) or (L_digitata_M_contig65925_1_1) or (L_digitata_M_contig144518_1_1 and L_digitata_M_contig29415_1_1) or (L_digitata_M_contig88324_1_1) or (L_digitata_M_contig109568_1_1) or (L_digitata_M_contig41841_3_1) or (L_digitata_M_contig116297_1_1)

14. 3-oxo-decanoyl-[acyl-carrier protein] reductase (RXN-9528)
   a 3-oxodecanoyl-[acp] + NADPH + H+ => a (3R)-3-hydroxydecanoyl-[acp] + NADP+  (cytosol)
   Genes: (L_digitata_M_contig11964_1_1 and L_digitata_M_contig8234_1_1 and L_digitata_M_contig48743_1_1 and L_digitata_M_contig5576_7_2) or (L_digitata_M_contig1477_4_2) or (L_digitata_M_contig17050_1_1) or (L_digitata_M_contig5300_1_1) or (L_digitata_M_contig2715_2_2) or (L_digitata_M_contig8234_1_1) or (L_digitata_M_contig96803_1_1) or (L_digitata_M_contig52614_2_1 and L_digitata_M_contig130892_1_1 and L_digitata_M_contig99255_1_1) or (L_digitata_M_contig68899_1_1) or (L_digitata_M_contig104978_1_1) or (L_digitata_M_contig55436_1_1 and L_digitata_M_contig151535_1_1 and L_digitata_M_contig112905_2_1 and L_digitata_M_contig142025_1_1 and L_digitata_M_contig112263_1_1 and L_digitata_M_contig137506_2_1) or (L_digitata_M_contig58805_1_1 and L_digitata_M_contig105704_1_1 and L_digitata_M_contig130116_1_1 and L_digitata_M_contig83183_2_1 and L_digitata_M_contig137526_1_1 and L_digitata_M_contig78811_1_1 and L_digitata_M_contig62590_2_1) or (L_digitata_M_contig116703_1_1) or (L_digitata_M_contig149445_1_1) or (L_digitata_M_contig18250_1_1) or (L_digitata_M_contig112905_2_1 and L_digitata_M_contig137506_2_1 and L_digitata_M_contig142025_1_1 and L_digitata_M_contig112263_1_1) or (L_digitata_M_contig112905_2_1) or (L_digitata_M_contig8344_2_3) or (L_digitata_M_contig23762_1_1) or (L_digitata_M_contig133631_1_1) or (L_digitata_M_contig67900_1_1) or (L_digitata_M_contig72879_2_1) or (L_digitata_M_contig118916_2_1) or (L_digitata_M_contig134895_1_1) or (L_digitata_M_contig126353_1_1) or (L_digitata_M_contig106181_1_1) or (L_digitata_M_contig100295_1_1) or (L_digitata_M_contig140139_1_1) or (L_digitata_M_contig119915_1_1) or (L_digitata_M_contig150739_1_1) or (L_digitata_M_contig127789_1_1) or (L_digitata_M_contig80737_1_1)

15. (3R)-3-hydroxydecanoyl-[acyl-carrier protein] hydro-lyase (RXN-9655)
   a (3R)-3-hydroxydecanoyl-[acp] => a (2E)-dec-2-enoyl-[acp] + H2O  (cytosol)
   Genes: (L_digitata_M_contig16517_1_1) or (L_digitata_M_contig155576_1_1) or (L_digitata_M_contig104060_1_1 and L_digitata_M_contig33375_1_1) or (L_digitata_M_contig58006_4_1)

16. trans-Δ2-decenoyl-[acp]-reductase (RXN-9660)
   a (2E)-dec-2-enoyl-[acp] + NADH + H+ => a decanoyl-[acp] + NAD+  (cytosol)
   Genes: (L_digitata_M_contig92581_1_1) or (L_digitata_M_contig142951_1_1) or (L_digitata_M_contig142590_2_1 and L_digitata_M_contig99199_1_1) or (L_digitata_M_contig64974_1_1 and L_digitata_M_contig18291_5_1 and L_digitata_M_contig16659_1_1) or (L_digitata_M_contig18291_5_1 and L_digitata_M_contig16659_1_1) or (L_digitata_M_contig78811_2_1 and L_digitata_M_contig65804_2_1 and L_digitata_M_contig92581_1_1) or (L_digitata_M_contig64974_1_1) or (L_digitata_M_contig150078_1_1 and L_digitata_M_contig142590_2_1 and L_digitata_M_contig142951_1_1 and L_digitata_M_contig142635_1_1 and L_digitata_M_contig99199_1_1) or (L_digitata_M_contig78811_2_1 and L_digitata_M_contig65804_2_1) or (L_digitata_M_contig141296_1_1) or (L_digitata_M_contig154023_1_1) or (L_digitata_M_contig141331_1_1) or (L_digitata_M_contig87386_1_1)

17. 3-oxo-dodecanoyl-[acyl-carrier protein] synthase (RXN-9531)
   a decanoyl-[acp] + a malonyl-[acp] + H+ => a 3-oxododecanoyl-[acp] + CO2 + a soluble [acyl-carrier protein]  (cytosol)
   Genes: (L_digitata_M_contig82101_1_1) or (L_digitata_M_contig53754_2_1) or (L_digitata_M_contig8604_1_3 and L_digitata_M_contig75952_1_1) or (L_digitata_M_contig75952_1_1) or (L_digitata_M_contig138808_1_1 and L_digitata_M_contig151548_1_1 and L_digitata_M_contig127287_1_1) or (L_digitata_M_contig65925_1_1) or (L_digitata_M_contig144518_1_1 and L_digitata_M_contig29415_1_1) or (L_digitata_M_contig82101_1_1 and L_digitata_M_contig53754_2_1) or (L_digitata_M_contig127287_1_1) or (L_digitata_M_contig116297_1_1) or (L_digitata_M_contig88324_1_1) or (L_digitata_M_contig109568_1_1) or (L_digitata_M_contig41841_3_1)

18. 3-oxo-dodecanoyl-[acyl-carrier protein] reductase (RXN-9532)
   a 3-oxododecanoyl-[acp] + NADPH + H+ => a (3R)-3-hydroxydodecanoyl-[acp] + NADP+  (cytosol)
   Genes: (L_digitata_M_contig5300_1_1) or (L_digitata_M_contig17050_1_1) or (L_digitata_M_contig1477_4_2) or (L_digitata_M_contig112905_2_1 and L_digitata_M_contig137506_2_1 and L_digitata_M_contig142025_1_1 and L_digitata_M_contig112263_1_1) or (L_digitata_M_contig2715_2_2) or (L_digitata_M_contig8234_1_1) or (L_digitata_M_contig96803_1_1) or (L_digitata_M_contig18250_1_1) or (L_digitata_M_contig11964_1_1 and L_digitata_M_contig8234_1_1 and L_digitata_M_contig48743_1_1 and L_digitata_M_contig5576_7_2) or (L_digitata_M_contig52614_2_1 and L_digitata_M_contig130892_1_1 and L_digitata_M_contig99255_1_1) or (L_digitata_M_contig68899_1_1) or (L_digitata_M_contig104978_1_1) or (L_digitata_M_contig55436_1_1 and L_digitata_M_contig151535_1_1 and L_digitata_M_contig112905_2_1 and L_digitata_M_contig142025_1_1 and L_digitata_M_contig112263_1_1 and L_digitata_M_contig137506_2_1) or (L_digitata_M_contig58805_1_1 and L_digitata_M_contig105704_1_1 and L_digitata_M_contig130116_1_1 and L_digitata_M_contig83183_2_1 and L_digitata_M_contig137526_1_1 and L_digitata_M_contig78811_1_1 and L_digitata_M_contig62590_2_1) or (L_digitata_M_contig116703_1_1) or (L_digitata_M_contig149445_1_1) or (L_digitata_M_contig112905_2_1) or (L_digitata_M_contig8344_2_3) or (L_digitata_M_contig23762_1_1) or (L_digitata_M_contig133631_1_1) or (L_digitata_M_contig67900_1_1) or (L_digitata_M_contig72879_2_1) or (L_digitata_M_contig118916_2_1) or (L_digitata_M_contig134895_1_1) or (L_digitata_M_contig126353_1_1) or (L_digitata_M_contig106181_1_1) or (L_digitata_M_contig100295_1_1) or (L_digitata_M_contig140139_1_1) or (L_digitata_M_contig119915_1_1) or (L_digitata_M_contig150739_1_1) or (L_digitata_M_contig127789_1_1) or (L_digitata_M_contig80737_1_1)

19. (3R)-3-Hydroxybutanoyl-[acyl-carrier-protein] hydro-lyase (RXN-9533)
   a (3R)-3-hydroxydodecanoyl-[acp] => a (2E)-dodec-2-enoyl-[acp] + H2O  (cytosol)
   Genes: (L_digitata_M_contig16517_1_1) or (L_digitata_M_contig155576_1_1) or (L_digitata_M_contig104060_1_1 and L_digitata_M_contig33375_1_1) or (L_digitata_M_contig58006_4_1)

20. trans dodec-2-enoyl-[acp] reductase (RXN-9661)
   a (2E)-dodec-2-enoyl-[acp] + NADH + H+ => a dodecanoyl-[acp] + NAD+  (cytosol)
   Genes: (L_digitata_M_contig92581_1_1) or (L_digitata_M_contig142951_1_1) or (L_digitata_M_contig142590_2_1 and L_digitata_M_contig99199_1_1) or (L_digitata_M_contig64974_1_1 and L_digitata_M_contig18291_5_1 and L_digitata_M_contig16659_1_1) or (L_digitata_M_contig18291_5_1 and L_digitata_M_contig16659_1_1) or (L_digitata_M_contig78811_2_1 and L_digitata_M_contig65804_2_1 and L_digitata_M_contig92581_1_1) or (L_digitata_M_contig64974_1_1) or (L_digitata_M_contig150078_1_1 and L_digitata_M_contig142590_2_1 and L_digitata_M_contig142951_1_1 and L_digitata_M_contig142635_1_1 and L_digitata_M_contig99199_1_1) or (L_digitata_M_contig78811_2_1 and L_digitata_M_contig65804_2_1) or (L_digitata_M_contig141296_1_1) or (L_digitata_M_contig154023_1_1) or (L_digitata_M_contig141331_1_1) or (L_digitata_M_contig87386_1_1)

Genes: L_digitata_M_contig569_1_1, L_digitata_M_contig100438_1_1, L_digitata_M_contig51660_1_1, L_digitata_M_contig120703_1_1, L_digitata_M_contig145772_1_1, L_digitata_M_contig16517_1_1, L_digitata_M_contig155576_1_1, L_digitata_M_contig104060_1_1, L_digitata_M_contig33375_1_1, L_digitata_M_contig58006_4_1, L_digitata_M_contig8344_2_3, L_digitata_M_contig17050_1_1, L_digitata_M_contig1477_4_2, L_digitata_M_contig2715_2_2, L_digitata_M_contig11964_1_1, L_digitata_M_contig8234_1_1, L_digitata_M_contig48743_1_1, L_digitata_M_contig5576_7_2, L_digitata_M_contig5300_1_1, L_digitata_M_contig96803_1_1, L_digitata_M_contig52614_2_1, L_digitata_M_contig130892_1_1, L_digitata_M_contig99255_1_1, L_digitata_M_contig68899_1_1, L_digitata_M_contig104978_1_1, L_digitata_M_contig55436_1_1, L_digitata_M_contig151535_1_1, L_digitata_M_contig112905_2_1, L_digitata_M_contig142025_1_1, L_digitata_M_contig112263_1_1, L_digitata_M_contig137506_2_1, L_digitata_M_contig58805_1_1, L_digitata_M_contig105704_1_1, L_digitata_M_contig130116_1_1, L_digitata_M_contig83183_2_1, L_digitata_M_contig137526_1_1, L_digitata_M_contig78811_1_1, L_digitata_M_contig62590_2_1, L_digitata_M_contig116703_1_1, L_digitata_M_contig149445_1_1, L_digitata_M_contig18250_1_1, L_digitata_M_contig23762_1_1, L_digitata_M_contig133631_1_1, L_digitata_M_contig67900_1_1, L_digitata_M_contig72879_2_1, L_digitata_M_contig134895_1_1, L_digitata_M_contig126353_1_1, L_digitata_M_contig118916_2_1, L_digitata_M_contig106181_1_1, L_digitata_M_contig100295_1_1, L_digitata_M_contig140139_1_1, L_digitata_M_contig119915_1_1, L_digitata_M_contig150739_1_1, L_digitata_M_contig127789_1_1, L_digitata_M_contig80737_1_1, L_digitata_M_contig82101_1_1, L_digitata_M_contig75952_1_1, L_digitata_M_contig138808_1_1, L_digitata_M_contig151548_1_1, L_digitata_M_contig127287_1_1, L_digitata_M_contig53754_2_1, L_digitata_M_contig8604_1_3, L_digitata_M_contig38157_1_1, L_digitata_M_contig43194_1_1, L_digitata_M_contig65699_1_1, L_digitata_M_contig14749_1_1, L_digitata_M_contig126363_1_1, L_digitata_M_contig31463_1_1, L_digitata_M_contig86378_1_1, L_digitata_M_contig38189_1_1, L_digitata_M_contig25419_1_1, L_digitata_M_contig46395_1_1, L_digitata_M_contig58850_1_1, L_digitata_M_contig11532_1_1, L_digitata_M_contig51803_1_1, L_digitata_M_contig20596_1_1, L_digitata_M_contig26564_1_1, L_digitata_M_contig25074_1_1, L_digitata_M_contig138591_1_1, L_digitata_M_contig121311_1_1, L_digitata_M_contig122255_1_1, L_digitata_M_contig83299_2_1, L_digitata_M_contig61340_1_1, L_digitata_M_contig18670_1_1, L_digitata_M_contig65925_1_1, L_digitata_M_contig144518_1_1, L_digitata_M_contig29415_1_1, L_digitata_M_contig116297_1_1, L_digitata_M_contig41841_3_1, L_digitata_M_contig88324_1_1, L_digitata_M_contig109568_1_1, L_digitata_M_contig92581_1_1, L_digitata_M_contig142951_1_1, L_digitata_M_contig142590_2_1, L_digitata_M_contig99199_1_1, L_digitata_M_contig64974_1_1, L_digitata_M_contig18291_5_1, L_digitata_M_contig16659_1_1, L_digitata_M_contig78811_2_1, L_digitata_M_contig65804_2_1, L_digitata_M_contig150078_1_1, L_digitata_M_contig142635_1_1, L_digitata_M_contig141296_1_1, L_digitata_M_contig154023_1_1, L_digitata_M_contig141331_1_1, L_digitata_M_contig87386_1_1